2-deoxy-D-ribose 1-phosphate degradation in Algoriphagus sanaruensis

Class: Carbohydrate degradation. Proteins placed by automatic annotation (unreviewed entries).

Sub-pathway: D-glyceraldehyde 3-phosphate and acetaldehyde from 2-deoxy-alpha-D-ribose 1-phosphate
Step 2 of 2: deoxyribose-phosphate aldolase (EC 4.1.2.4). Genes: deoC (AO498_02045, A0A142EJ55)
  2-deoxy-D-ribose 5-phosphate = D-glyceraldehyde 3-phosphate + acetaldehyde [RHEA:12821]
